A KEGG organism pathway
Organism: Allosaccharopolyspora coralli (Prokaryotes > Bacteria > Actinomycetota > Allosaccharopolyspora)
Projected from a reference pathway through KEGG orthologs, so not all of it need apply to this organism.

Reaction sequence 1
Step 1: 3-Phospho-D-glycerate => 3-Phosphonooxypyruvate. 3-Phospho-D-glycerate + NAD+ <=> 3-Phosphonooxypyruvate + NADH + H+ (R01513, EC 1.1.1.95). Catalysed by D-3-phosphoglycerate dehydrogenase / 2-oxoglutarate reductase: GIY23_17650.
Step 2: 3-Phosphonooxypyruvate => O-Phospho-L-serine. O-Phospho-L-serine + 2-Oxoglutarate <=> 3-Phosphonooxypyruvate + L-Glutamate (R04173, EC 2.6.1.52). Catalysed by phosphoserine aminotransferase: GIY23_02615.
Step 3: O-Phospho-L-serine => L-Serine. O-Phospho-L-serine + H2O <=> L-Serine + Orthophosphate (R00582, EC 3.1.3.3). Catalysed by phosphoserine phosphatase: serB (GIY23_05260).

Reaction sequence 2
Step 1: 5-Amino-6-(1-D-ribitylamino)uracil => 5-Amino-5-(4-hydroxybenzyl)-6-(D-ribitylimino)-5,6-dihydrouracil. 5-Amino-6-(1-D-ribitylamino)uracil + L-Tyrosine + S-Adenosyl-L-methionine <=> 5-Amino-5-(4-hydroxybenzyl)-6-(D-ribitylimino)-5,6-dihydrouracil + Iminoglycine + L-Methionine + 5'-Deoxyadenosine (R12161, EC 2.5.1.147). Catalysed by FO synthase: GIY23_19430.
Step 2: 5-Amino-5-(4-hydroxybenzyl)-6-(D-ribitylimino)-5,6-dihydrouracil => 7,8-Didemethyl-8-hydroxy-5-deazariboflavin. 5-Amino-5-(4-hydroxybenzyl)-6-(D-ribitylimino)-5,6-dihydrouracil + S-Adenosyl-L-methionine <=> 7,8-Didemethyl-8-hydroxy-5-deazariboflavin + Ammonia + L-Methionine + 5'-Deoxyadenosine (R12162, EC 4.3.1.32). Catalysed by FO synthase: GIY23_19430.
Step 3: New starting compound: (2S)-2-Phospholactate => (2S)-Lactyl-2-diphospho-5'-guanosine. (2S)-2-Phospholactate + GTP <=> (2S)-Lactyl-2-diphospho-5'-guanosine + Diphosphate (R09397, EC 2.7.7.68). Catalysed by 2-phospho-L-lactate/phosphoenolpyruvate guanylyltransferase: cofC (GIY23_17570).
Step 4: (2S)-Lactyl-2-diphospho-5'-guanosine + 7,8-Didemethyl-8-hydroxy-5-deazariboflavin => Coenzyme F420-0. 7,8-Didemethyl-8-hydroxy-5-deazariboflavin + (2S)-Lactyl-2-diphospho-5'-guanosine <=> Coenzyme F420-0 + GMP (R09398, EC 2.7.8.28). Catalysed by LPPG:FO 2-phospho-L-lactate transferase: GIY23_18805.
Step 5: Coenzyme F420-0 => Coenzyme F420-1. Coenzyme F420-0 + GTP + L-Glutamate <=> Coenzyme F420-1 + GDP + Orthophosphate (R09399, EC 6.3.2.31). Catalysed by dehydro coenzyme F420 reductase / coenzyme F420-0:L-glutamate ligase / coenzyme F420-1:gamma-L-glutamate ligase: GIY23_18810.
Step 6: Coenzyme F420-1 => Coenzyme F420. Coenzyme F420-1 + GTP + L-Glutamate <=> Coenzyme F420 + GDP + Orthophosphate (R09400, EC 6.3.2.34). Catalysed by dehydro coenzyme F420 reductase / coenzyme F420-0:L-glutamate ligase / coenzyme F420-1:gamma-L-glutamate ligase: GIY23_18810.

Reaction sequence 3 (genes listed for only part of it)
Step 1: D-Ribulose 5-phosphate + Formaldehyde => D-arabino-Hex-3-ulose 6-phosphate. Reaction R05338. No gene is listed for this step.
Step 2: D-arabino-Hex-3-ulose 6-phosphate => D-Fructose 6-phosphate. Reaction R05339. No gene is listed for this step.
Step 3: D-Fructose 6-phosphate => D-Fructose 1,6-bisphosphate. ATP + D-Fructose 6-phosphate <=> ADP + D-Fructose 1,6-bisphosphate (R00756, EC 2.7.1.11). Catalysed by ATP-dependent phosphofructokinase / diphosphate-dependent phosphofructokinase: GIY23_07745.
Step 4: D-Fructose 1,6-bisphosphate <=> D-Glyceraldehyde 3-phosphate. D-Fructose 1,6-bisphosphate <=> Glycerone phosphate + D-Glyceraldehyde 3-phosphate (R01068, EC 4.1.2.13). Catalysed by fructose-bisphosphate aldolase, class II: fbaA (GIY23_21795).

Further reactions
- Glycine => L-Serine. 5,10-Methylenetetrahydrofolate + Glycine + H2O <=> Tetrahydrofolate + L-Serine (R00945, EC 2.1.2.1). Catalysed by glycine hydroxymethyltransferase: GIY23_13975, GIY23_15935.
- L-Serine => Hydroxypyruvate. L-Serine + Glyoxylate <=> Hydroxypyruvate + Glycine (R00588, EC 2.6.1.45). Catalysed by alanine-glyoxylate transaminase / serine-glyoxylate transaminase / serine-pyruvate transaminase: GIY23_12060.
- 2-Phospho-D-glycerate <=> Phosphoenolpyruvate. 2-Phospho-D-glycerate <=> Phosphoenolpyruvate + H2O (R00658, EC 4.2.1.11). Catalysed by enolase 1/2/3: GIY23_03555.
- Oxaloacetate => (S)-Malate. (S)-Malate + NAD+ <=> Oxaloacetate + NADH + H+ (R00342, EC 1.1.1.37). Catalysed by malate dehydrogenase: GIY23_10815.
- Acetate <=> Acetyl phosphate. ATP + Acetate <=> ADP + Acetyl phosphate (R00315, EC 2.7.2.1). Catalysed by acetate kinase: GIY23_08490.
- Acetate <=> Acetyl-CoA. ATP + Acetate + CoA <=> AMP + Diphosphate + Acetyl-CoA (R00235, EC 6.2.1.1). Catalysed by acetyl-CoA synthetase: acs (GIY23_01425), GIY23_10120.
- (2R)-3-Sulfolactate => 3-Sulfopyruvate. (2R)-3-Sulfolactate + NAD+ <=> 3-Sulfopyruvate + NADH + H+ (R07136, EC 1.1.1.37). Catalysed by malate dehydrogenase: GIY23_10815.
- D-Fructose 1,6-bisphosphate => D-Fructose 6-phosphate. D-Fructose 1,6-bisphosphate + H2O <=> D-Fructose 6-phosphate + Orthophosphate (R00762, EC 3.1.3.11). Catalysed by fructose-1,6-bisphosphatase II: glpX (GIY23_03915).
- L-Serine => 5,10-Methylenetetrahydromethanopterin. L-Serine + 5,6,7,8-Tetrahydromethanopterin <=> 5,10-Methylenetetrahydromethanopterin + Glycine + H2O (R09099, EC 2.1.2.1). Catalysed by glycine hydroxymethyltransferase: GIY23_13975, GIY23_15935.
- 2-Phospho-D-glycerate <=> 3-Phospho-D-glycerate (R01518, EC 5.4.2.11). Catalysed by 2,3-bisphosphoglycerate-dependent phosphoglycerate mutase: GIY23_21055.
- Phosphoenolpyruvate => Enolpyruvoyl-2-diphospho-5'-guanosine. Phosphoenolpyruvate + GTP <=> Enolpyruvoyl-2-diphospho-5'-guanosine + Diphosphate (R12646, EC 2.7.7.105). Catalysed by 2-phospho-L-lactate/phosphoenolpyruvate guanylyltransferase: cofC.
- Enolpyruvoyl-2-diphospho-5'-guanosine + 7,8-Didemethyl-8-hydroxy-5-deazariboflavin => Dehydro coenzyme F420-0. Enolpyruvoyl-2-diphospho-5'-guanosine + 7,8-Didemethyl-8-hydroxy-5-deazariboflavin <=> GMP + Dehydro coenzyme F420-0 (R12648, EC 2.7.8.28). Catalysed by LPPG:FO 2-phospho-L-lactate transferase: GIY23_18805.
- Dehydro coenzyme F420-0 => Coenzyme F420-0. Coenzyme F420-0 + FMN <=> Dehydro coenzyme F420-0 + Reduced FMN (R12720, EC 1.3.8.17). Catalysed by dehydro coenzyme F420 reductase / coenzyme F420-0:L-glutamate ligase / coenzyme F420-1:gamma-L-glutamate ligase: GIY23_18810.
- Formate => CO2. Formate + NAD+ <=> H+ + CO2 + NADH (R00519, EC 1.17.1.9). Catalysed by formate dehydrogenase: GIY23_05840; formate dehydrogenase major subunit: GIY23_13905; formate dehydrogenase iron-sulfur subunit: GIY23_13900.
- Formaldehyde => Formate. Formaldehyde + NAD+ + H2O <=> Formate + NADH + H+ (R00604, EC 1.2.1.46). Catalysed by glutathione-independent formaldehyde dehydrogenase: GIY23_08690, fdhA (GIY23_05945).
- S-(Hydroxymethyl)glutathione => S-Formylglutathione. S-(Hydroxymethyl)glutathione + NAD+ <=> S-Formylglutathione + NADH + H+ (R06983, EC 1.1.1.284). Catalysed by S-(hydroxymethyl)glutathione dehydrogenase / alcohol dehydrogenase: GIY23_13235.

Compounds on the reference map, across all species
CO2; Pyruvate; Acetyl-CoA; Acetate; Oxaloacetate; Glycine; Glyoxylate; Formate; L-Serine; Formaldehyde; Phosphoenolpyruvate; L-Tyrosine; D-Fructose 6-phosphate; Tetrahydrofolate; Glycerone phosphate; D-Glyceraldehyde 3-phosphate; Methanol; 5,10-Methylenetetrahydrofolate; (S)-Malate; Hydroxypyruvate; Glycerone; 3-Phospho-D-glycerate; D-Ribulose 5-phosphate; Methylamine; Acetyl phosphate; D-Xylulose 5-phosphate; CO; D-Glycerate; 2-Oxoadipate; D-Fructose 1,6-bisphosphate; Tyramine; Dimethylamine; Trimethylamine; Sulfoacetaldehyde; 2-Phospho-D-glycerate; Methanofuran; Coenzyme F420; Formylmethanofuran; O-Phospho-L-serine; S-Formylglutathione; N-Methyl-L-glutamate; Reduced coenzyme F420; Trimethylamine N-oxide; 5,6,7,8-Tetrahydromethanopterin; 5-Formyl-5,6,7,8-tetrahydromethanopterin; Methane; 3-Phosphonooxypyruvate; Coenzyme M; 2-(Methylthio)ethanesulfonate; 5,10-Methenyltetrahydromethanopterin; L-Malyl-CoA; 5,10-Methylenetetrahydromethanopterin; 5-Methyl-5,6,7,8-tetrahydromethanopterin; Coenzyme B; 5-Amino-6-(1-D-ribitylamino)uracil; Coenzyme M 7-mercaptoheptanoylthreonine-phosphate heterodisulfide; 3-Sulfopyruvate; D-arabino-Hex-3-ulose 6-phosphate; (2R)-O-Phospho-3-sulfolactate; (2R)-3-Sulfolactate; S-(Hydroxymethyl)glutathione; (R)-(Homo)2-citrate; 2-Oxopimelate; 2-Oxosuberate; 7-Oxoheptanoic acid; 7-Mercaptoheptanoic acid; 7-Mercaptoheptanoylthreonine; (-)-threo-Iso(homo)2-citrate; (R)-(Homo)3-citrate; (-)-threo-Iso(homo)3-citrate; 5-Methyl-H4SPT; Tetrahydrosarcinapterin; Coenzyme F420-3; Coenzyme F420-1; Coenzyme F420-0; 7,8-Didemethyl-8-hydroxy-5-deazariboflavin; (2S)-Lactyl-2-diphospho-5'-guanosine; (2S)-2-Phospholactate; cis-(Homo)2-aconitate; cis-(Homo)3-aconitate; gamma-Glutamyltyramine; (5-Formylfuran-3-yl)methyl phosphate; [5-(Aminomethyl)furan-3-yl]methyl phosphate; [5-(Aminomethyl)furan-3-yl]methyl diphosphate; (4-{4-[2-(gamma-L-Glutamylamino)ethyl]phenoxymethyl}furan-2-yl)methanamine; 5-Amino-5-(4-hydroxybenzyl)-6-(D-ribitylimino)-5,6-dihydrouracil; Dehydro coenzyme F420-0; Enolpyruvoyl-2-diphospho-5'-guanosine

The pathway described above: Methane metabolism - Allosaccharopolyspora coralli
KEGG pathway sace00680
Class: Metabolism > Energy metabolism

Methane is metabolized principally by methanotrophs and methanogens in the global carbon cycle. Methanotrophs consume methane as the only source of carbon, while methanogens produce methane as a metabolic byproduct. Methylotrophs, which are microorganisms that can obtain energy for growth by oxidizing one-carbon compounds, such as methanol and methane, are situated between methanotrophs and methanogens. Methanogens can obtain energy for growth by converting a limited number of substrates to methane under anaerobic conditions. Three types of methanogenic pathways are known: CO2 to methane, methanol to methane, and acetate to methane. Methanogens use 2-mercaptoethanesulfonate (CoM; coenzyme M) as the terminal methyl carrier in methanogenesis and have four enzymes for CoM biosynthesis. Coenzyme B-Coenzyme M heterodisulfide reductase (Hdr), requiring for the final reaction steps of methanogenic pathway, is divided into two types: cytoplasmic HdrABC in most methanogens and membrane-bound HdrED in Methanosarcina species. In methanotrophs and methyltrophs methane is oxidized to form formaldehyde, which is at the diverging point for further oxidation to CO2 for energy source and assimilation for biosynthesis. There are three pathways that convert formaldehyde to C2 or C3 compounds: serine pathway, ribulose monophosphate pathway, and xylulose monophosphate pathway. The first two pathways are found in prokaryotes and the third is found in yeast. As a special case of methylotrophs, various amines can be used as carbon sources in trimethylamine metabolism.

Modules complete in this genome
- Serine biosynthesis, glycerate-3P => serine (M00020)

Related pathways
- Glycolysis / Gluconeogenesis; Pentose phosphate pathway; Glycine, serine and threonine metabolism; Lysine biosynthesis; Glyoxylate and dicarboxylate metabolism; Other carbon fixation pathways; Riboflavin metabolism; Folate biosynthesis; Nitrogen metabolism; Sulfur metabolism
